UDP-α-D-galacturonate biosynthesis II (from D-galacturonate)

Organism: Beta vulgaris subsp. vulgaris
Source: SugarbeetCyc enzyme list, placed on PMN pathways by enzyme name (computationally predicted pathway/genome database)

Steps:
1. aldehydo-D-galacturonate <=> D-galactopyranuronate (RXN-14753; spontaneous)
2. D-galactopyranuronate + ATP => H+ + α-D-galacturonate 1-phosphate + ADP (EC 2.7.1.44; GALACTURONOKINASE-RXN)
   enzyme: D-galacturonokinase, encoded by BV8_198230_IYYM
3. H+ + α-D-galacturonate 1-phosphate + UTP => UDP-α-D-galacturonate + diphosphate (RXN-3)
   no enzyme is linked to this step in the database

Genes (1): BV8_198230_IYYM

Identifier: PWY-4
Synonyms: UDP-D-galacturonate biosynthesis (salvage pathway)
Pathway class: UDP-sugar Biosynthesis
Linked pathways: UDP-α-D-galacturonate -> homogalacturonan biosynthesis
Evidence in the reference record: experimental
References: PMID 14479162, 13752745, 14479161

Summary (from the reference record of this pathway):
General Information: Galacturonate (GalA) is a major sugar residue of plant pectic polysaccharides and a minor component of some plant arabinogalactan proteins (Darvill et al., 1980; Yates et al., 1996). GalA is also found in various cell-surface polysaccharides of different Gram negative bacteria (for review see [PMID 15563616]). The existence of GalA is not restricted to Gram-negative bacteria being present in the capsular polysaccharide of the Gram-positive human pathogen type-I Streptococcus pneumoniae, as well as in certain polysaccharides of the Cyanobacterium spp.. The synthesis of GalA-containing polymers requires UDP-α-D-galacturonate (UDP-GalA). The formation of UDP-D-GalA occurs via two routes: a) a salvage pathway leading to the formation of UDP-D-GalA from free galacturonate (this pathway), and b) a de novo synthesis route involving the epimerisation of UDP-D-glucuronate by a UDP-D-glucuronate 4-epimerase (UDP-α-D-galacturonate biosynthesis I (from UDP-D-glucuronate)). In plants, the primary role of the sugar salvage pathways is presumed to be in the recycling of sugars derived from the turnover of macromolecules such as polysaccharides, galactolipids and proteoglycans, which have sugar components. Key Notes on the Enzymes: The galacturonokinase and UDP-D-galacturonate pyrophosphorylase activities characterizing this pathway have been found in plants from extracts of Phaseolus aureus; unfortunately, further enzymatic characterization is not available at this time.
